Organism: Pedobacter chitinilyticus. Proteins placed by automatic annotation (unreviewed entries).

Member: glucuronate isomerase (EC 5.3.1.12). Genes: uxaC (DPV69_05275, A0A451GD28)
  D-glucuronate = D-fructuronate [RHEA:13049]
  aldehydo-D-galacturonate = keto-D-tagaturonate [RHEA:27702]
Member: mannonate dehydratase (EC 4.2.1.8). Genes: uxuA (DPV69_04840, A0A443Z2B0)
  D-mannonate = 2-dehydro-3-deoxy-D-gluconate + H2O [RHEA:20097]

Pathway: pentose and glucuronate interconversion (carbohydrate metabolism) in Pedobacter chitinilyticus.
